Organism: Sinomonas atrocyanea KCTC 3377, genome GCF_001577305.1 (Actinomycetota); 1 of 14 orthologous groups of one pathway present.

- AbfR1, Transcriptional regulator of archaellar biosynthesis/biofilm formation AfbR (COG3355): SA2016_RS22135 (WP_084249347.1, 388 aa)
Not found in this genome: ArlA (COG1681), ArlJ (COG1955), ArlH (COG2874), ArlD (COG3351), ArlC (COG3352), ArlF (COG3353), ArlG (COG3354), ArnR (COG4742), ArlK (COG6082), ArlX (COG6090), CheF (COG2469), EarA (COG3373), TbsP (COG6084)

Pathway or system: Archaella.
